Menaquinone biosynthesis in Cronobacter turicensis z3032

Class: Quinol/quinone metabolism. Proteins placed by automatic annotation (unreviewed entries).

Sub-pathway: menaquinol from 1,4-dihydroxy-2-naphthoate
Step 1 of 2: 1,4-dihydroxy-2-naphthoate polyprenyltransferase (EC 2.5.1.74). Genes: menA (Ctu_01720, C9Y4N7)
  an all-trans-polyprenyl diphosphate + 1,4-dihydroxy-2-naphthoate + H(+) = a 2-demethylmenaquinol + CO2 + diphosphate [RHEA:26478]
Step 2 of 2: demethylmenaquinone methyltransferase (EC 2.1.1.163); 2-methoxy-6-polyprenyl-1,4-benzoquinol methylase (EC 2.1.1.201). Genes: ubiE (Ctu_02640, C9XT99)
  a 2-demethylmenaquinol + S-adenosyl-L-methionine = a menaquinol + S-adenosyl-L-homocysteine + H(+) [RHEA:42640]
  a 2-methoxy-6-(all-trans-polyprenyl)benzene-1,4-diol + S-adenosyl-L-methionine = a 5-methoxy-2-methyl-3-(all-trans-polyprenyl)benzene-1,4-diol + S-adenosyl-L-homocysteine + H(+) [RHEA:28286]

Not placed at a step:
Member: o-succinylbenzoate synthase (EC 4.2.1.113). Genes: menC (Ctu_28930, C9XWP6)
  (1R,6R)-6-hydroxy-2-succinyl-cyclohexa-2,4-diene-1-carboxylate = 2-succinylbenzoate + H2O [RHEA:10196]
Member: o-succinylbenzoate--CoA ligase (EC 6.2.1.26). Genes: menE (Ctu_28920, C9XWP5)
  2-succinylbenzoate + ATP + CoA = 2-succinylbenzoyl-CoA + AMP + diphosphate [RHEA:17009]
Member: 2-succinyl-5-enolpyruvyl-6-hydroxy-3-cyclohexene-1-carboxylic-acid synthase (EC 2.2.1.9). Genes: menD (Ctu_28960, C9XWP9)
  isochorismate + 2-oxoglutarate + H(+) = 5-enolpyruvoyl-6-hydroxy-2-succinyl-cyclohex-3-ene-1-carboxylate + CO2 [RHEA:25593]
Member: 2-succinyl-6-hydroxy-2,4-cyclohexadiene-1-carboxylate synthase (EC 4.2.99.20). Genes: menH (Ctu_28950, C9XWP8)
  5-enolpyruvoyl-6-hydroxy-2-succinyl-cyclohex-3-ene-1-carboxylate = (1R,6R)-6-hydroxy-2-succinyl-cyclohexa-2,4-diene-1-carboxylate + pyruvate [RHEA:25597]
Member: 1,4-dihydroxy-2-naphthoyl-CoA hydrolase (EC 3.1.2.28). Genes: ydiI (Ctu_18690, C9Y2R8)
  1,4-dihydroxy-2-naphthoyl-CoA + H2O = 1,4-dihydroxy-2-naphthoate + CoA + H(+) [RHEA:26309]
Member: 1,4-dihydroxy-2-naphthoyl-CoA synthase (EC 4.1.3.36). Genes: menB (Ctu_28940, C9XWP7)
  2-succinylbenzoyl-CoA + H(+) = 1,4-dihydroxy-2-naphthoyl-CoA + H2O [RHEA:26562]
